MapMan bin: External stimuli response > light > UV-A/blue light > PLP-mediated photoperception > photoreceptor (PLP)
Species: Arabidopsis thaliana
Database: MapMan bin assignment (PLAZA 5.0)
Identifier: 26.1.2.4.1
Parent bin: External stimuli response > light > UV-A/blue light > PLP-mediated photoperception

Genes assigned to this bin (1):
- PLPB (PAS/LOV protein B)
